Multi-process regulation > UPR (Unfolded Protein Response) signalling
Zea mays, MapMan bin assignment (MapMan store resource 537)

Identifier: 27.11
Parent bin: Multi-process regulation
Child terms with annotated genes: Multi-process regulation > UPR (Unfolded Protein Response) signalling > IRE1-bZIP60 pathway (19); Multi-process regulation > UPR (Unfolded Protein Response) signalling > S1P/S2P-bZIP17/28 pathway (5)

Multi-process regulation > UPR (Unfolded Protein Response) signalling > IRE1-bZIP60 pathway (19):
- LOC100276059 (uncharacterized LOC100276059)
- LOC100276192 (DUF538 family protein)
- LOC100276213 (uncharacterized LOC100276213)
- LOC100276523 (uncharacterized LOC100276523)
- LOC100278076 (uncharacterized LOC100278076)
- LOC100278952 (uncharacterized LOC100278952)
- LOC100280864 (uncharacterized LOC100280864)
- LOC103631894 (Os07g0120600-like protein)
- LOC103631895 (Os07g0120600-like protein)
- LOC103633114 (serine/threonine-protein kinase/endoribonuclease IRE1)
- LOC103645824 (Os07g0120600-like protein)
- LOC103645825 (Os07g0120600-like protein)
- LOC103647662 (serine/threonine-protein kinase/endoribonuclease IRE1)
- LOC103650536 (uncharacterized LOC103650536)
- LOC103651416 (DUF538 family protein)
- Zm00001d002015
- Zm00001d002018
- Zm00001d008910
- Zm00001d030642

Multi-process regulation > UPR (Unfolded Protein Response) signalling > S1P/S2P-bZIP17/28 pathway (5):
- LOC100272369 (Peptidase M50 family protein)
- LOC100273212 (BAG family molecular chaperone regulator 7)
- LOC100283684 (IQ calmodulin-binding motif family protein)
- LOC100285782 (uncharacterized LOC100285782)
- LOC103638020 (subtilisin-like protease SBT6.1)
